MapMan bin: RNA biosynthesis > RNA polymerase II-dependent transcription > transcription co-activation > MEDIATOR complex > head module > component MED6
Species: Spirodela polyrhiza
Database: MapMan bin assignment (PLAZA 5.0)
Identifier: 15.3.4.4.1.1
Parent bin: RNA biosynthesis > RNA polymerase II-dependent transcription > transcription co-activation > MEDIATOR complex > head module

Genes assigned to this bin (1):
- Spipo2G0110900
